A KEGG organism pathway
Organism: Xanthomonas citri subsp. citri 306 (Prokaryotes > Bacteria > other Gammaproteobacteria > Xanthomonas)
The steps and any description are KEGG's general ones. This genome's genes are matched to them by orthology.

Reactions
  Fumarate <=> (S)-Malate. (S)-Malate <=> Fumarate + H2O (R01082, EC 4.2.1.2). Catalysed by fumarate hydratase, class I: J151_01607; fumarate hydratase, class II: J151_01694.
  Pyruvate => Phosphoenolpyruvate. ATP + Pyruvate + H2O <=> AMP + Phosphoenolpyruvate + Orthophosphate (R00199, EC 2.7.9.2). Catalysed by pyruvate, water dikinase: J151_02200.
  Phosphoenolpyruvate => Oxaloacetate. Orthophosphate + Oxaloacetate <=> H2O + Phosphoenolpyruvate + CO2 (R00345, EC 4.1.1.31). Catalysed by phosphoenolpyruvate carboxylase: J151_00933.
  Oxaloacetate => (S)-Malate. (S)-Malate + NAD+ <=> Oxaloacetate + NADH + H+ (R00342, EC 1.1.1.37). Catalysed by malate dehydrogenase: J151_01133.

Other genes on the map
  J151_02236: succinate dehydrogenase subunit
  J151_02238: succinate dehydrogenase subunit
  J151_02234: succinate dehydrogenase subunit

Name of this pathway: Carbon fixation pathways in prokaryotes - Xanthomonas citri subsp. citri 306
KEGG pathway xct00720
Class: Metabolism > Energy metabolism
